Organism: Acidithiobacillus marinus. Proteins placed by automatic annotation (unreviewed entries).

Member: S-methyl-5'-thioinosine phosphorylase (EC 2.4.2.44). Genes: B1757_01620 (A0A2I1DQB2)
  S-methyl-5'-thioinosine + phosphate = 5-(methylsulfanyl)-alpha-D-ribose 1-phosphate + hypoxanthine [RHEA:30643]

Pathway: purine nucleoside salvage (purine metabolism) in Acidithiobacillus marinus.
